AGORA2 Treponema succinifaciens DSM 2489, a genome-scale metabolic model of Treponema succinifaciens DSM 2489: subsystems with one or two reactions

Chlorocyclohexane and chlorobenzene degradation
1. 2-chloro-2,5-dihydro-5-oxofuran-2-acetate lyase (decyclizing) (2CLDHOFAL)
   2-Chloro-cis,cis-muconate + proton <=> Hydrochloric Acid + trans-4-Carboxymethylenebut-2-en-4-olide  (cytosol)
   Genes: TRESU_RS13705_CDS_1
2. (2R)-2-chloro-2,5-dihydro-5-oxofuran-2-acetate lyase (ring-opening) (2RCDHOFAL)
   2-Chloro-2,5-dihydro-5-oxofuran-2-acetate <=> 3-Chloro-cis,cis-muconate + proton  (cytosol)
   Genes: TRESU_RS13705_CDS_1

Benzoate degradation
1. 4-oxalocrotonate tautomerase (2HMCOXT), EC 5.3.2.6
   2-Hydroxymuconate <=> 4-Oxalocrotonate  (cytosol)
   Genes: TRESU_RS09445 or TRESU_RS09445_CDS_1
2. 4-carboxymuconolactone decarboxylase (CMLDC), EC 4.1.1.44
   2-Carboxy-2,5-dihydro-5-oxofuran-2-acetate + proton => 5-Oxo-4,5-dihydrofuran-2-acetate + Carbon dioxide  (cytosol)
   Genes: TRESU_RS09725

Aminobenzoate degradation
1. 4-Nitrophenyl phosphate phosphohydrolase (4NTPPH2), EC 3.1.3.1, 3.1.3.2, 3.1.3.41
   4-nitrophenyl phosphate(2-) + Water => proton + hydrogenphosphate + 4-Hydroxynitrobenzene, p-Nitrophenol  (cytosol)
   Genes: TRESU_RS08330

Butanoate metabolism
1. acetoin dehydrogenase complex (ACTNDH), EC 2.3.1.190
   (R)-Acetoin + Coenzyme A + Nicotinamide adenine dinucleotide <=> Acetaldehyde + Acetyl-CoA + proton + Nicotinamide adenine dinucleotide - reduced  (cytosol)

Glutathione metabolism
1. Alanyl Aminopeptidase (Cys-Gly) (AMPTASECG), EC 3.4.11.1, 3.4.11.2, 3.4.11.23, 3.4.13.-, 3.4.13.18
   L-cysteinylglycine + Water => L-cysteine + Glycine  (cytosol)
   Genes: map [TRESU_RS02015]
2. Gamma-glutamyltransferase (GGTA), EC 2.3.2.2
   L-cysteinylglycine + L-glutamate => Reduced glutathione + Water  (cytosol)

Heparan sulfate degradation
1. 4IV-alpha-N-acetyl-D-glucosaminyltransferase (ANAGAT)
   beta-D-Glucuronyl-1,3-D-galactosylproteoglycan + UDP-N-acetyl-alpha-D-glucosamine(2-) <=> alpha-N-Acetyl-D-glucosaminyl-(1->4)-beta-D-glucuronosyl-(1->3)- beta-D-galactosyl-(1->3)-beta-D-galactosyl-(1->4)-beta-D- xylos... <Preview truncated at 128 characters> + proton + UDP  (cytosol)
   Genes: TRESU_RS06585_CDS_1
2. B-galactosidase (Lactulose) (GALASE_LACTL)
   Water + Lactulose => D-Fructose + D-Galactose  (cytosol)
   Genes: 869209.3.2306_15.peg

Polyketide sugar unit biosynthesis
1. dTDP-3-amino-3,4,6-trideoxy-D-glucose:2-oxoglutarate aminotransferase (ATDOGAT)
   dTDP-3-oxo-4,6-dideoxy-D-glucose + L-glutamate <=> 2-Oxoglutarate + dTDP-3-amino-3,4,6-trideoxy-D-glucose  (cytosol)
   Genes: TRESU_RS04895_CDS_1

Atrazine degradation
1. biuret amidohydrolase (BUAMDH)
   Biuret + Water <=> Allophanate + Ammonium  (cytosol)
   Genes: TRESU_RS00370_CDS_1 or def [TRESU_RS00370]
2. Biuret amidohydrolase (BURTADH)
   Biuret + Water + proton <=> Carbon dioxide + Ammonium + Urea  (cytosol)
   Genes: def [TRESU_RS00370] or TRESU_RS00370_CDS_1

Toluene degradation
1. 4-Carboxymethyl-4-methylbut-2-en-1,4-olide methylmutase (CMMBMM)
   4-Methylmuconolactone <=> 3-Methylmuconolactone  (cytosol)
   Genes: TRESU_RS04285_CDS_1

Squalene and cholesterol synthesis
1. (2E,6E)-farnesyl-diphosphate diphosphate-lyase(alpha-farnesene-forming) (FDPDPL)
   Farnesyl diphosphate <=> alpha-Farnesene + Diphosphate  (cytosol)
   Genes: aroC [TRESU_RS01995] or TRESU_RS01995_CDS_1
2. Mevalonate Kinase (ATP) Cytosol (MEVK1c)
   ATP + (R)-mevalonate => (R)-5-phosphonatomevalonate(3-) + ADP + proton  (cytosol)
   Genes: TRESU_RS04730

Ascorbate and aldarate metabolism
1. galactarate dehydratase (GALCTD), EC 4.2.1.42
   D-Galactarate => 5-Dehydro-4-deoxy-D-glucarate + Water  (cytosol)
   Genes: rfbB [TRESU_RS07990] or TRESU_RS07990_CDS_1 or TRESU_RS07830
2. L-Gulono-1,4-lactone lactonohydrolase (LGCN14LACH)
   L-gulono-1,4-lactone + Water <=> L-gulonate + proton  (cytosol)
   Genes: TRESU_RS03195_CDS_1 or TRESU_RS01975_CDS_1

tRNA Charging
1. Glutamyl-tRNA synthetase (GLUTRS), EC 6.1.1.17
   ATP + L-glutamate + tRNA (Glu) => AMP + L-Glutamyl-tRNA(Glu) + Diphosphate  (cytosol)
   Genes: gltX [TRESU_RS07065]

Geraniol degradation
1. geranial:NAD+ oxidoreductase (GRNLOR)
   Water + Nicotinamide adenine dinucleotide + trans-Citral <=> Geranic acid + 2 proton + Nicotinamide adenine dinucleotide - reduced  (cytosol)
   Genes: TRESU_RS01980_CDS_1 or asd [TRESU_RS01980]

Tetrahydrobiopterin metabolism
1. GTP Cyclohydrolase I (GTPCI), EC 3.5.4.16
   GTP + Water => 7,8-dihydroneopterin 3-triphosphate(4-) + Formate + proton  (cytosol)
   Genes: folE2 [TRESU_RS07790] or (ade [TRESU_RS05215] or TRESU_RS05215_CDS_1)

Glycosphingolipid metabolism
1. Beta-Galactosidase (HMR_0819), EC 3.2.1.23
   gibberellin A1(1-) + Water => GA2 + D-Galactose  (cytosol)
   Genes: TRESU_RS11150 or TRESU_RS10220 or TRESU_RS09115_CDS_1 or TRESU_RS11150_CDS_1 or TRESU_RS09115

Taurine and hypotaurine metabolism
1. 3-Sulfoalanine Carboxy-Lyase (LCYSTCBOXL), EC 4.1.1.15, 4.1.1.29
   L-cysteate(1-) + proton => Carbon dioxide + Taurine  (cytosol)
   Genes: TRESU_RS01330 or TRESU_RS10550_CDS_1

Histone phosphorylation
1. [Protein]-L-serine epimerase (LSERE)
   Protein serine <=> [Protein]-D-serine  (cytosol)
   Genes: murI [TRESU_RS02005] or TRESU_RS02005_CDS_1
2. ATP:protein-L-histidine N(pi)-phosphotransferase (PHPT)
   ATP + Protein histidine => ADP + proton + Protein N-pros-phosphohistidine  (cytosol)
   Genes: TRESU_RS00385 or TRESU_RS00385_CDS_1

Limonene and pinene degradation
1. cis-2-Methyl-5-isopropylhexa-2,5-dienal dehydrogenase (MIPHDDH)
   cis-2-Methyl-5-isopropylhexa-2,5-dienal + Water + Nicotinamide adenine dinucleotide <=> cis-2-Methyl-5-isopropylhexa-2,5-dienoic acid + 2 proton + Nicotinamide adenine dinucleotide - reduced  (cytosol)
   Genes: asd [TRESU_RS01980] or TRESU_RS01980_CDS_1
2. trans-2-Methyl-5-isopropylhexa-2,5-dienal dehydrogenase (TMIPHDH)
   Water + Nicotinamide adenine dinucleotide + trans-2-Methyl-5-isopropylhexa-2,5-dienal <=> 2 proton + Nicotinamide adenine dinucleotide - reduced + trans-2-Methyl-5-isopropylhexa-2,5-dienoic acid  (cytosol)
   Genes: TRESU_RS01980_CDS_1 or asd [TRESU_RS01980]

O-glycan degradation
1. Sialidase, Cytosol (Neu2) (NEU23)
   GT1b + Water => N-acetylneuraminate + GD1b  (cytosol)
   Genes: TRESU_RS02055 or TRESU_RS02055_CDS_1

Oxalate metabolism
1. Oxalate carboxy-lyase (OXACL)
   proton + oxalate(2-) <=> Carbon dioxide + Formate  (cytosol)
   Genes: TRESU_RS12835_CDS_1

Cyanoamino acid metabolism
1. (Z)-phenylacetaldehyde-oxime hydro-lyase (PACALDOHL)
   (Z)-Phenylacetaldehyde oxime <=> Benzyl cyanide + Water  (cytosol)
   Genes: alr [TRESU_RS06410] or TRESU_RS06410_CDS_1

Inositol phosphate metabolism
1. ATP:1-phosphatidyl-1D-myo-inositol-4-phosphate 5-phosphotransferase (PMIPPT)
   ATP + 1-phosphatidyl-1D-myo-inositol 4-phosphate(3-) <=> ADP + proton + phosphatidylinositol 4,5-bisphosphate  (cytosol)
   Genes: TRESU_RS02680_CDS_1 or TRESU_RS14425_CDS_1 or TRESU_RS14425 or TRESU_RS02680 or TRESU_RS00975_CDS_1

Oxidative phosphorylation
1. Inorganic Diphosphatase (PPA), EC 3.6.1.1
   Water + Diphosphate => proton + 2 hydrogenphosphate  (cytosol)
   Genes: TRESU_RS02275

ROS detoxification
1. hydrogen peroxide reductase (thioredoxin) (THIORDXi), EC 1.11.1.7
   Hydrogen peroxide + Reduced thioredoxin => 2 Water + Oxidized thioredoxin  (cytosol)
   Genes: trxA [TRESU_RS04135] or TRESU_RS04135_CDS_1

Others
1. Trimetaphosphate hydrolase (TMPH)
   Water + Trimetaphosphate <=> proton + triphosphate(5-)  (cytosol)
   Genes: TRESU_RS10605_CDS_1
2. triphosphoribosyl-dephospho-CoA synthase (TPRDPCOAS)
   ATP + Dephospho-CoA + proton <=> Adenine + 2-(5-triphosphoribosyl)-3-dephospho-CoA  (cytosol)
   Genes: TRESU_RS02375_CDS_1 or upp [TRESU_RS02375]